A KEGG organism pathway
Organism: Bradyrhizobium sediminis (Prokaryotes > Bacteria > Alphaproteobacteria > Bradyrhizobium)
Derived from the reference map by orthology, which does not show that the pathway is active here.
Only part of this genome's gene assignments is listed here.

[Reactions]
  Perillyl aldehyde => Perillic acid. Perillyl aldehyde + H2O + NAD+ <=> Perillic acid + NADH + H+ (R06366, EC 1.2.1.3). Catalysed by aldehyde dehydrogenase (NAD+): KMZ68_09055.

This pathway is Limonene and pinene degradation - Bradyrhizobium sediminis.
KEGG pathway bsei00903
Class: Metabolism > Metabolism of terpenoids and polyketides
